MapMan bin: External stimuli response > pathogen > pattern-triggered immunity (PTI) network > fungal elicitor response > chitin receptor protein kinase (CEBiP)
Species: Spirodela polyrhiza
Database: MapMan bin assignment (MapMan store resource 545)
Identifier: 26.9.1.2.2
Parent bin: External stimuli response > pathogen > pattern-triggered immunity (PTI) network > fungal elicitor response

Genes assigned to this bin (4):
spipo17g0024800, spipo17g0025700, spipo16g0014900, spipo17g0024400
